Sulfate assimilation in Trogon melanurus

Class: Sulfur metabolism. Proteins placed by automatic annotation (unreviewed entries).

Other members. Genes: Papss1 (TROMEL_R14142, A0A7L0E3I8), Papss2 (TROMEL_R14331, A0A7L0ED21)
